Organism: Denitrobacterium detoxificans NPOH1, genome GCF_001643775.1 (Actinomycetota); 22 of 26 orthologous groups of one pathway present.

- AlaS, Alanyl-tRNA synthetase (COG0013; EC 6.1.1.7): AAY81_RS03605 (WP_066661491.1, 879 aa)
- ArgS, Arginyl-tRNA synthetase (COG0018; EC 6.1.1.19): AAY81_RS05260 (WP_066662282.1, 574 aa)
- AspS, Aspartyl-tRNA synthetase (COG0173; EC 6.1.1.12): AAY81_RS02390 (WP_066660924.1, 592 aa)
- CysS, Cysteinyl-tRNA synthetase (COG0215; EC 6.1.1.16): AAY81_RS01400 (WP_066660507.1, 496 aa)
- GatA, Asp-tRNAAsn/Glu-tRNAGln amidotransferase A subunit or related amidase (COG0154; EC 6.3.5.7): AAY81_RS07540 (WP_066663424.1, 495 aa)
- GatB, Asp-tRNAAsn/Glu-tRNAGln amidotransferase B subunit (COG0064): AAY81_RS07535 (WP_066663421.1, 521 aa)
- GatC, Asp-tRNAAsn/Glu-tRNAGln amidotransferase C subunit (COG0721): AAY81_RS07545 (WP_066663427.1, 101 aa)
- GlyS, Glycyl-tRNA synthetase beta subunit (COG0751; EC 6.1.1.14): AAY81_RS04270 (WP_066661800.1, 696 aa)
- GlyQ, Glycyl-tRNA synthetase alpha subunit (COG0752; EC 6.1.1.14): AAY81_RS04265 (WP_066661792.1, 310 aa)
- HisS, Histidyl-tRNA synthetase (COG0124; EC 6.1.1.21): AAY81_RS02385 (WP_066660904.1, 435 aa)
- IleS, Isoleucyl-tRNA synthetase (COG0060; EC 6.1.1.5): AAY81_RS06285 (WP_066662787.1, 953 aa)
- LeuS, Leucyl-tRNA synthetase (COG0495; EC 6.1.1.4): AAY81_RS01420 (WP_066660513.1, 854 aa)
- LysU, Lysyl-tRNA synthetase (class II) (COG1190; EC 6.1.1.6): AAY81_RS01235 (WP_066660429.1, 744 aa)
- MetG, Methionyl-tRNA synthetase (COG0143; EC 6.1.1.10): AAY81_RS02835 (WP_066661121.1, 526 aa), AAY81_RS06820 (WP_066663078.1, 673 aa)
- PheS, Phenylalanyl-tRNA synthetase alpha subunit (COG0016; EC 6.1.1.20): AAY81_RS01820 (WP_066660677.1, 353 aa)
- PheT, Phenylalanyl-tRNA synthetase beta subunit (COG0072; EC 6.1.1.20): AAY81_RS01825 (WP_066660679.1, 817 aa)
- ProS, Prolyl-tRNA synthetase (COG0442; EC 6.1.1.15): AAY81_RS02585 (WP_066661035.1, 595 aa)
- SerS, Seryl-tRNA synthetase (COG0172; EC 6.1.1.11): AAY81_RS08005 (WP_066663708.1, 427 aa)
- TrpS, Tryptophanyl-tRNA synthetase (COG0180; EC 6.1.1.2): AAY81_RS05310 (WP_066662302.1, 382 aa)
- TyrS, Tyrosyl-tRNA synthetase (COG0162; EC 6.1.1.1): AAY81_RS01890 (WP_066660714.1, 403 aa)
- ThrS, Threonyl-tRNA synthetase (COG0441; EC 6.1.1.3): AAY81_RS06585 (WP_066662949.1, 638 aa)
- ValS, Valyl-tRNA synthetase (COG0525; EC 6.1.1.9): AAY81_RS06595 (WP_066662952.1, 888 aa)
Not found in this genome: AsnS (COG0017), GRS1 (COG0423), LysS (COG1384), SepRS (COG2024)

Pathway or system: Aminoacyl-tRNA synthetases.
